N(7)-methylguanine-tRNA biosynthesis in Cobetia crustatorum

Class: tRNA modification. Proteins placed by automatic annotation (unreviewed entries).

Member: tRNA (guanine(46)-N(7))-methyltransferase (EC 2.1.1.33). Genes: trmB (FQP86_05760, A0A558HSB4)
  guanosine(46) in tRNA + S-adenosyl-L-methionine = N(7)-methylguanosine(46) in tRNA + S-adenosyl-L-homocysteine [RHEA:42708]
